Photosynthesis > photophosphorylation > chlororespiration > NADH dehydrogenase-like (NDH) complex > assembly and maintenance > assembly factor (CRR6)
Malus domestica, MapMan bin assignment (PLAZA 5.0)

Identifier: 1.1.8.1.6.5
Parent bin: Photosynthesis > photophosphorylation > chlororespiration > NADH dehydrogenase-like (NDH) complex > assembly and maintenance

Genes assigned to this bin (1):
- MD15G1161100
